A KEGG organism pathway
Organism: Mucilaginibacter robiniae (Prokaryotes > Bacteria > Bacteroidota > Mucilaginibacter)
The steps and any description are KEGG's general ones. This genome's genes are matched to them by orthology.

Reaction sequence 1:
1) Acetyl-CoA + Oxaloacetate <=> Citrate. Citrate + CoA <=> Acetyl-CoA + H2O + Oxaloacetate (R00351, EC 2.3.3.1). Catalysed by citrate synthase: HH214_00545.
2) Citrate <=> Isocitrate. Citrate <=> cis-Aconitate + H2O (R01325, EC 4.2.1.3). Catalysed by aconitate hydratase A / 2-methylisocitrate dehydratase: HH214_03255. Then: Isocitrate <=> cis-Aconitate + H2O (R01900, EC 4.2.1.3). Catalysed by aconitate hydratase A / 2-methylisocitrate dehydratase: HH214_03255. Alternatively: Citrate <=> Isocitrate (R01324, EC 4.2.1.3). Catalysed by aconitate hydratase A / 2-methylisocitrate dehydratase: HH214_03255.
3) Isocitrate => 2-Oxoglutarate. Isocitrate + NADP+ <=> Oxalosuccinate + NADPH + H+ (R01899, EC 1.1.1.42). Catalysed by isocitrate dehydrogenase: HH214_04605, HH214_19785. Then: Oxalosuccinate <=> 2-Oxoglutarate + CO2 (R00268, EC 1.1.1.42). Catalysed by isocitrate dehydrogenase: HH214_04605, HH214_19785. Alternatively: Isocitrate + NADP+ <=> 2-Oxoglutarate + CO2 + NADPH + H+ (R00267, EC 1.1.1.42). Catalysed by isocitrate dehydrogenase: HH214_04605, HH214_19785.
4) 2-Oxoglutarate + Enzyme N6-(lipoyl)lysine => [Dihydrolipoyllysine-residue succinyltransferase] S-succinyldihydrolipoyllysine. 2-Oxoglutarate + Thiamin diphosphate <=> 3-Carboxy-1-hydroxypropyl-ThPP + CO2 (R00621, EC 1.2.4.2). Catalysed by 2-oxoglutarate dehydrogenase E1 component: HH214_03210. Then: 3-Carboxy-1-hydroxypropyl-ThPP + Enzyme N6-(lipoyl)lysine <=> [Dihydrolipoyllysine-residue succinyltransferase] S-succinyldihydrolipoyllysine + Thiamin diphosphate (R03316, EC 1.2.4.2). Catalysed by 2-oxoglutarate dehydrogenase E1 component: HH214_03210. Alternatively: 2-Oxoglutarate + Enzyme N6-(lipoyl)lysine <=> [Dihydrolipoyllysine-residue succinyltransferase] S-succinyldihydrolipoyllysine + CO2 (R01700, EC 1.2.4.2). Catalysed by 2-oxoglutarate dehydrogenase E1 component: HH214_03210.
5) [Dihydrolipoyllysine-residue succinyltransferase] S-succinyldihydrolipoyllysine <=> Succinyl-CoA + Enzyme N6-(dihydrolipoyl)lysine. Succinyl-CoA + Enzyme N6-(dihydrolipoyl)lysine <=> CoA + [Dihydrolipoyllysine-residue succinyltransferase] S-succinyldihydrolipoyllysine (R02570, EC 2.3.1.61). Catalysed by 2-oxoglutarate dehydrogenase E2 component (dihydrolipoamide succinyltransferase): odhB (HH214_03205), HH214_19165.
6) Enzyme N6-(dihydrolipoyl)lysine <=> Enzyme N6-(lipoyl)lysine. Enzyme N6-(dihydrolipoyl)lysine + NAD+ <=> Enzyme N6-(lipoyl)lysine + NADH + H+ (R07618, EC 1.8.1.4). Catalysed by dihydrolipoyl dehydrogenase: lpdA (HH214_17040), lpdA (HH214_18080).
7) Succinyl-CoA <=> Succinate. ATP + Succinate + CoA <=> ADP + Orthophosphate + Succinyl-CoA (R00405, EC 6.2.1.5). Catalysed by succinyl-CoA synthetase alpha subunit: sucD (HH214_01950); succinyl-CoA synthetase beta subunit: sucC (HH214_18010).
8) Succinate <=> Fumarate. Quinone + Succinate <=> Hydroquinone + Fumarate (R02164, EC 1.3.5.1). Catalysed by succinate dehydrogenase flavoprotein subunit: HH214_12330; succinate dehydrogenase iron-sulfur subunit: HH214_12335; succinate dehydrogenase cytochrome b subunit: HH214_12325.
9) Fumarate <=> (S)-Malate. (S)-Malate <=> Fumarate + H2O (R01082, EC 4.2.1.2). Catalysed by fumarate hydratase, class II: fumC (HH214_08030).
10) (S)-Malate => Oxaloacetate. (S)-Malate + Quinone <=> Oxaloacetate + Hydroquinone (R00361, EC 1.1.5.4). Catalysed by malate dehydrogenase (quinone): HH214_02875.

Reaction sequence 2:
1) Pyruvate + Thiamin diphosphate => 2-(alpha-Hydroxyethyl)thiamine diphosphate. Pyruvate + Thiamin diphosphate <=> 2-(alpha-Hydroxyethyl)thiamine diphosphate + CO2 (R00014, EC 1.2.4.1). Catalysed by pyruvate dehydrogenase E1 component subunit alpha: pdhA (HH214_05375); pyruvate dehydrogenase E1 component subunit beta: HH214_08470.
2) 2-(alpha-Hydroxyethyl)thiamine diphosphate + Enzyme N6-(lipoyl)lysine <=> [Dihydrolipoyllysine-residue acetyltransferase] S-acetyldihydrolipoyllysine + Thiamin diphosphate (R03270, EC 1.2.4.1). Catalysed by pyruvate dehydrogenase E1 component subunit alpha: pdhA; pyruvate dehydrogenase E1 component subunit beta: HH214_08470.
3) [Dihydrolipoyllysine-residue acetyltransferase] S-acetyldihydrolipoyllysine <=> Acetyl-CoA + Enzyme N6-(dihydrolipoyl)lysine. Acetyl-CoA + Enzyme N6-(dihydrolipoyl)lysine <=> CoA + [Dihydrolipoyllysine-residue acetyltransferase] S-acetyldihydrolipoyllysine (R02569, EC 2.3.1.12). Catalysed by pyruvate dehydrogenase E2 component (dihydrolipoyllysine-residue acetyltransferase): HH214_05380.
- Alternative to steps 1-3: Pyruvate => Acetyl-CoA. Pyruvate + CoA + NAD+ <=> Acetyl-CoA + CO2 + NADH + H+ (R00209, EC 1.2.1.104). Catalysed by pyruvate dehydrogenase E1 component subunit alpha: pdhA; pyruvate dehydrogenase E1 component subunit beta: HH214_08470; dihydrolipoyl dehydrogenase: lpdA; pyruvate dehydrogenase E2 component (dihydrolipoyllysine-residue acetyltransferase): HH214_05380.
4) Enzyme N6-(dihydrolipoyl)lysine <=> Enzyme N6-(lipoyl)lysine. Reaction R07618 (lpdA), as in step 6 of reaction sequence 1.

This pathway is Citrate cycle (TCA cycle) - Mucilaginibacter robiniae.
KEGG pathway mrob00020
Class: Metabolism > Carbohydrate metabolism

The citrate cycle (TCA cycle, Krebs cycle) is an important aerobic pathway for the final steps of the oxidation of carbohydrates and fatty acids. The cycle starts with acetyl-CoA, the activated form of acetate, derived from glycolysis and pyruvate oxidation for carbohydrates and from beta oxidation of fatty acids. The two-carbon acetyl group in acetyl-CoA is transferred to the four-carbon compound of oxaloacetate to form the six-carbon compound of citrate. In a series of reactions two carbons in citrate are oxidized to CO2 and the reaction pathway supplies NADH for use in the oxidative phosphorylation and other metabolic processes. The pathway also supplies important precursor metabolites including 2-oxoglutarate. At the end of the cycle the remaining four-carbon part is transformed back to oxaloacetate. According to the genome sequence data, many organisms seem to lack genes for the full cycle, but contain genes for specific segments.

Modules complete in this genome:
- Citrate cycle, first carbon oxidation, oxaloacetate => 2-oxoglutarate (M00010)
- Citrate cycle, second carbon oxidation, 2-oxoglutarate => oxaloacetate (M00011)
- Citrate cycle (TCA cycle, Krebs cycle) (M00009)
- Pyruvate oxidation, pyruvate => acetyl-CoA (M00307)
